# Vbp1
Organism: Mus musculus (translated from human by orthology)
Evidence: text mining, prediction, high-throughput screens or automatic expansion of pathway diagrams; not curated as such by hand
Identifier: P61759
Protein name: Prefoldin subunit 3

Text-mined or predicted regulation:
- Transcription factors without a cited paper, each regulates transcription of Vbp1: Cebpa, Ctcf, Ets1, Fos, Foxa1, Prdm14, Tfap2c [PAZAR, DoRothEA confidence D]; Cebpz [ReMap, DoRothEA confidence D]; Nfya, Nfyb [ENCODE-proximal]